# CD48
Organism: Callithrix jacchus

Receptors in cell-cell communication lists:
- CD2: listed by ConnectomeDB2025; inferred from the human pair; PMID 12356317, 18287277
- CD244: listed by ConnectomeDB2025; inferred from the human pair; PMID 15870174